CTP biosynthesis via de novo pathway in Acetilactobacillus jinshanensis

Class: Pyrimidine metabolism. Proteins placed by automatic annotation (unreviewed entries).

Sub-pathway: UDP from UMP (UMPK route)
Step 1 of 1: UMP kinase (EC 2.7.4.22). Genes: pyrH (ELX58_02010, A0A4P6ZKA8)
  UMP + ATP = UDP + ADP [RHEA:24400]

Sub-pathway: CTP from UDP
Step 2 of 2: CTP synthase (glutamine hydrolyzing) (EC 6.3.4.2). Genes: pyrG (ELX58_07215, A0A4P6ZMC9)
  UTP + L-glutamine + ATP + H2O = CTP + L-glutamate + ADP + phosphate + 2 H(+) [RHEA:26426]
  L-glutamine + H2O = L-glutamate + NH4(+) [RHEA:15889]
  UTP + NH4(+) + ATP = CTP + ADP + phosphate + 2 H(+) [RHEA:16597]
